Hnf4a
Organism: Rattus norvegicus (translated from human by orthology)
Modification: phosphorylation
Evidence: text mining, prediction, high-throughput screens or automatic expansion of pathway diagrams; not curated as such by hand; the effect may be indirect

Proteins and sites reported downstream:
1. Rela: Ser535 [REACH; PMID 26870992]